One subsystem of EMBL GEMs Streptomyces mobaraensis NBRC 13819 DSM 40847, a genome-scale metabolic model of Streptomyces mobaraensis NBRC 13819 DSM 40847: 101 reactions and 55 genes.
The model file names no subsystems; reactions are grouped by the subsystem or pathway that their identifiers have in BiGG, VMH, KEGG or MetaCyc, so a group may be only a fragment of its pathway.

reaction | equation | compartment | EC | gene rule | PMID
2',3'-cyclic-nucleotide phosphodiesterase (UMP) (periplasm) | 2',3'-Cyclic UMP + H2O => 3'-UMP + H+ | periplasm | 3.1.4.16 | WP_004952906.1 | -
3'-nucleotidase (UMP) (periplasm) | 3'-UMP + H2O => Phosphate + Uridine | periplasm | 3.1.3.6 | WP_004952906.1 | -
2',3'-cyclic-nucleotide phosphodiesterase (CMP) (periplasm) | 2',3'-Cyclic CMP + H2O => 3'-cmp + H+ | periplasm | 3.1.4.16 | WP_004952906.1 | -
3'-nucleotidase (CMP) (periplasm) | 3'-cmp + H2O => Cytidine + Phosphate | periplasm | 3.1.3.6 | WP_004952906.1 | -
2',3'-cyclic-nucleotide phosphodiesterase (AMP) (periplasm) | 2',3'-Cyclic AMP + H2O => 3'-AMP + H+ | periplasm | 3.1.4.16 | WP_004952906.1 | -
3'-nucleotidase (AMP) (periplasm) | 3'-AMP + H2O => Adenosine + Phosphate | periplasm | 3.1.3.6 | WP_004952906.1 | -
2',3'-cyclic-nucleotide phosphodiesterase (GMP) (periplasm) | 2',3'-Cyclic GMP + H2O => 3'-GMP + H+ | periplasm | 3.1.4.16 | WP_004952906.1 | -
3'-nucleotidase (GMP) (periplasm) | 3'-GMP + H2O => Guanosine + Phosphate | periplasm | 3.1.3.6 | WP_004952906.1 | -
Adenylate kinase | AMP + ATP <=> 2 ADP | cytosol | 2.7.4.3 | WP_004946644.1 | -
Adentylate kinase (GTP) | AMP + GTP <=> ADP + GDP | cytosol | 2.7.4.4 | WP_004946644.1 | -
Ap4A synthetase | 2 ATP + H+ => P1,P4-Bis(5'-adenosyl) tetraphosphate + Diphosphate | cytosol | 2.7.7 | WP_078587730.1 | -
Ap4A hydrolase | P1,P4-Bis(5'-adenosyl) tetraphosphate + H2O => 2 ADP + 2 H+ | cytosol | 3.6.1.41 | WP_004942019.1 or WP_004948094.1 or WP_004948326.1 | -
ATP amine hydrolysis (spontaneous) | ATP + H+ + H2O => ITP + Ammonium | cytosol | 3.5.4.18 | none (spontaneous) | -
Adentylate kinase (ITP) | AMP + ITP <=> ADP + IDP | cytosol | - | WP_004946644.1 | -
Nucleoside-triphosphatase (ITP) | H2O + ITP => H+ + IDP + Phosphate | cytosol | 3.6.1.5 | WP_004937511.1 or WP_004949411.1 | -
Nucleoside triphosphate pyrophosphorylase (itp) | H2O + ITP => H+ + IMP + Diphosphate | cytosol | 3.6.1.8 | WP_004951089.1 | -
Cytosine deaminase | Cytosine + H+ + H2O => Ammonium + Uracil | cytosol | 3.5.4.1 | WP_004941630.1 or WP_004943135.1 | -
Uracil phosphoribosyltransferase | 5-Phospho-alpha-D-ribose 1-diphosphate + Uracil => Diphosphate + UMP | cytosol | 2.4.2.9 | WP_004943140.1 or WP_004948688.1 | -
5'-nucleotidase (UMP) | H2O + UMP => Phosphate + Uridine | cytosol | 3.1.3.5 | WP_004938534.1 or WP_004952906.1 | -
UMP kinase | ATP + UMP <=> ADP + UDP | cytosol | 2.7.4.4 | WP_004944811.1 or WP_040891126.1 | -
Cytidylate kinase (CMP) | ATP + CMP <=> ADP + CDP | cytosol | 2.7.4.25 | WP_040891126.1 | -
Nucleoside-diphosphate kinase (ATP:CDP) | ATP + CDP <=> ADP + CTP | cytosol | 2.7.4.6 | WP_004950901.1 | -
Nucleoside-triphosphatase (CTP) | CTP + H2O => CDP + H+ + Phosphate | cytosol | 3.6.1.5 | WP_004937511.1 or WP_004949411.1 | -
Ribonucleoside-diphosphate reductase (CDP) | CDP + Reduced thioredoxin => DCDP + H2O + Oxidized thioredoxin | cytosol | 1.17.4.1 | WP_004945326.1 or WP_004946825.1 or WP_004955420.1 | -
Cytidylate kinase (dCMP) | ATP + DCMP <=> ADP + DCDP | cytosol | 2.7.4.25 | WP_040891126.1 | -
Nucleoside-diphosphate kinase (ATP:dCDP) | ATP + DCDP <=> ADP + DCTP | cytosol | 2.7.4.6 | WP_004950901.1 | -
DCTP deaminase | DCTP + H+ + H2O => DUTP + Ammonium | cytosol | 3.5.4.13 | WP_004947512.1 | -
DUTP diphosphatase | DUTP + H2O => DUMP + H+ + Diphosphate | cytosol | 3.6.1.23 | WP_004949305.1 | -
5'-nucleotidase (dUMP) | DUMP + H2O => Deoxyuridine + Phosphate | cytosol | 3.1.3.89 | WP_004938534.1 or WP_004952906.1 | -
Deoxyuridine kinase (ATP:Deoxyuridine) | ATP + Deoxyuridine => ADP + DUMP + H+ | cytosol | 2.7.1.21 | WP_004949334.1 | -
Thymidylate synthase | DUMP + 5,10-Methylenetetrahydrofolate => 7,8-Dihydrofolate + DTMP | cytosol | 2.1.1.45 | WP_004950759.1 | -
DTMP kinase | ATP + DTMP <=> ADP + DTDP | cytosol | 2.7.4.9 | WP_051072737.1 | -
Nucleoside-diphosphate kinase (ATP:dTDP) | ATP + DTDP <=> ADP + DTTP | cytosol | 2.7.4.6 | WP_004950901.1 | -
Nucleoside triphosphate pyrophosphorylase (dttp) | DTTP + H2O => DTMP + H+ + Diphosphate | cytosol | 3.6.1.19 | WP_004948977.1 | -
5'-nucleotidase (dTMP) | DTMP + H2O => Phosphate + Thymidine | cytosol | 3.1.3.89 | WP_004938534.1 or WP_004952906.1 | -
Thymidine kinase (ATP:thymidine) | ATP + Thymidine => ADP + DTMP + H+ | cytosol | 2.7.1.21 | WP_004949334.1 | -
Thymidine phosphorylase | Phosphate + Thymidine <=> 2-Deoxy-D-ribose 1-phosphate + Thymine | cytosol | 2.4.2.4 | WP_004943780.1 | -
Purine-nucleoside phosphorylase (Deoxyadenosine) | Deoxyadenosine + Phosphate <=> 2-Deoxy-D-ribose 1-phosphate + Adenine | cytosol | 2.4.2.1 | WP_004943861.1 | -
Purine-nucleoside phosphorylase (Deoxyguanosine) | Deoxyguanosine + Phosphate <=> 2-Deoxy-D-ribose 1-phosphate + Guanine | cytosol | 2.4.2.4 | WP_004943861.1 | -
Purine-nucleoside phosphorylase (Deoxyinosine) | Deoxyinosine + Phosphate <=> 2-Deoxy-D-ribose 1-phosphate + Hypoxanthine | cytosol | 2.4.2.4 | WP_004943861.1 | -
Hypoxanthine dehydrogenase | H2O + Hypoxanthine + NAD+ => H+ + NADH + Xanthine | cytosol | 1.17.1.4 | WP_004950767.1 or WP_004950771.1 | -
Purine-nucleoside phosphorylase (Xanthosine) | Phosphate + Xanthosine <=> Alpha-D-Ribose 1-phosphate + Xanthine | cytosol | 2.4.2.1 | WP_004943861.1 | -
Purine-nucleoside phosphorylase (Adenosine) | Adenosine + Phosphate <=> Adenine + Alpha-D-Ribose 1-phosphate | cytosol | 2.4.2.1 | WP_004943861.1 | -
Adenine phosphoribosyltransferase | Adenine + 5-Phospho-alpha-D-ribose 1-diphosphate => AMP + Diphosphate | cytosol | 2.4.2.8 | WP_004942348.1 | -
Purine-nucleoside phosphorylase (Guanosine) | Guanosine + Phosphate <=> Guanine + Alpha-D-Ribose 1-phosphate | cytosol | 2.4.2.15 | WP_004943861.1 | -
Guanine deaminase | Guanine + H+ + H2O => Ammonium + Xanthine | cytosol | 3.5.4.3 | WP_004943681.1 | -
Xanthine dehydrogenase | H2O + NAD+ + Xanthine => H+ + NADH + Urate | cytosol | 1.17.1.4 | WP_004950767.1 or WP_004950771.1 | -
Xanthine phosphoribosyltransferase | 5-Phospho-alpha-D-ribose 1-diphosphate + Xanthine => Diphosphate + Xanthosine 5'-phosphate | cytosol | 2.4.2.8 | WP_004947515.1 | -
5'-nucleotidase (XMP) | H2O + Xanthosine 5'-phosphate => Phosphate + Xanthosine | cytosol | 3.1.3.5 | WP_004952906.1 | -
Guanine phosphoribosyltransferase | Guanine + 5-Phospho-alpha-D-ribose 1-diphosphate => GMP + Diphosphate | cytosol | 2.4.2.8 | WP_004940393.1 or WP_004942348.1 or WP_004947515.1 | -
Guanylate kinase (GMP:ATP) | ATP + GMP <=> ADP + GDP | cytosol | 2.7.4.8 | WP_040888546.1 or WP_051072658.1 | -
5'-nucleotidase (GMP) | GMP + H2O => Guanosine + Phosphate | cytosol | 3.1.3.5 | WP_004952906.1 | -
Purine-nucleoside phosphorylase (Inosine) | Inosine + Phosphate <=> Hypoxanthine + Alpha-D-Ribose 1-phosphate | cytosol | 2.4.2.15 | WP_004943861.1 | -
Hypoxanthine phosphoribosyltransferase (Hypoxanthine) | Hypoxanthine + 5-Phospho-alpha-D-ribose 1-diphosphate => IMP + Diphosphate | cytosol | 2.4.2.8 | WP_004940393.1 or WP_004947515.1 | -
Nucleoside-diphosphate kinase (ATP:dUDP) | ATP + DUDP <=> ADP + DUTP | cytosol | 2.7.4.6 | WP_004950901.1 | -
Nucleoside triphosphate pyrophosphorylase (dctp) | DCTP + H2O => DCMP + H+ + Diphosphate | cytosol | 3.6.1.65 | WP_004938934.1 or WP_004948977.1 | -
5'-nucleotidase (dCMP) | DCMP + H2O => Deoxycytidine + Phosphate | cytosol | 3.1.3.89 | WP_004952906.1 | -
Deoxycytidine deaminase | Deoxycytidine + H+ + H2O => Deoxyuridine + Ammonium | cytosol | 3.5.4.5 | - | -
Nucleoside triphosphate pyrophosphorylase (ctp) | CTP + H2O => CMP + H+ + Diphosphate | cytosol | 3.6.1.8 | WP_004938934.1 or WP_004948977.1 | -
Diguanylate cyclase | 2 GTP => 2 Diphosphate + Cyclic diguanosine monophosphate | cytosol | - | WP_004937730.1 or WP_004948928.1 or WP_004949316.1 or WP_004949617.1 or WP_004954557.1 or WP_051072670.1 or WP_078588117.1 | -
GTP diphosphohydrolase | GTP + 2 H2O => GMP + 2 H+ + 2 Phosphate | cytosol | 3.6.1.5 | WP_004942351.1 | -
GTP amine hydrolysis (spontaneous) | GTP + H+ + H2O => Ammonium + XTP | cytosol | - | none (spontaneous) | -
Nucleoside triphosphate pyrophosphorylase (xtp) | H2O + XTP => H+ + Diphosphate + Xanthosine 5'-phosphate | cytosol | 3.6.1.66 | WP_004951089.1 | -
Linear diguanylate phosphodiesterase | H2O + 5-Phosphoguanylyl(3->5)guanosine => 2 GMP + H+ | cytosol | - | - | -
Nucleoside-diphosphate kinase (ATP:GDP) | ATP + GDP <=> ADP + GTP | cytosol | 2.7.4.6 | WP_004950901.1 | -
Nucleoside-diphosphate kinase (ATP:UDP) | ATP + UDP <=> ADP + UTP | cytosol | 2.7.4.6 | WP_004950901.1 | -
Nucleoside triphosphate pyrophosphorylase (utp) | H2O + UTP => H+ + Diphosphate + UMP | cytosol | 3.6.1.8 | WP_004948977.1 | -
Nicotinate-nucleotide adenylyltransferase | ATP + H+ + Nicotinate D-ribonucleotide <=> Deamino-NAD+ + Diphosphate | cytosol | 2.7.7.18 | WP_040889678.1 | -
5'-nucleotidase (XMP) | H2O + Xanthosine 5'-phosphate => Phosphate + Xanthosine | periplasm | 3.1.3.5 | WP_004943922.1 | -
5'-nucleotidase (IMP) | H2O + IMP => Inosine + Phosphate | periplasm | 3.1.3.5 | WP_004943922.1 | -
5'-nucleotidase (UMP) | H2O + UMP => Phosphate + Uridine | periplasm | 3.1.3.5 | WP_004943922.1 | -
5'-nucleotidase (dCMP) | DCMP + H2O => Deoxycytidine + Phosphate | periplasm | 3.1.3.89 | WP_004943922.1 | -
5'-nucleotidase (CMP) | CMP + H2O => Cytidine + Phosphate | cytosol | 3.1.3.91 | WP_004952906.1 | -
Cytidine deaminase | Cytidine + H+ + H2O => Ammonium + Uridine | cytosol | 3.5.4.5 | WP_004943778.1 | -
5'-nucleotidase (CMP) | CMP + H2O => Cytidine + Phosphate | periplasm | 3.1.3.91 | WP_004943922.1 | -
5'-nucleotidase (dTMP) | DTMP + H2O => Phosphate + Thymidine | periplasm | 3.1.3.89 | WP_004943922.1 | -
5'-nucleotidase (dAMP) | DAMP + H2O => Deoxyadenosine + Phosphate | periplasm | 3.1.3.89 | WP_004943922.1 | -
5'-nucleotidase (AMP) | AMP + H2O => Adenosine + Phosphate | cytosol | 3.1.3.5 | WP_004952906.1 | -
Adenosine deaminase | Adenosine + H+ + H2O => Inosine + Ammonium | cytosol | 3.5.4.4 | WP_004941607.1 or WP_004943795.1 or WP_004949968.1 or WP_078587858.1 | -
Adenosine kinase | Adenosine + ATP => ADP + AMP + H+ | cytosol | 2.7.1.74 | WP_004946644.1 or WP_004954097.1 | -
5'-nucleotidase (AMP) | AMP + H2O => Adenosine + Phosphate | periplasm | 3.1.3.5 | WP_004943922.1 | -
5'-nucleotidase (dGMP) | DGMP + H2O => Deoxyguanosine + Phosphate | periplasm | 3.1.3.89 | WP_004943922.1 | -
5'-nucleotidase (GMP) | GMP + H2O => Guanosine + Phosphate | periplasm | 3.1.3.5 | WP_004943922.1 | -
Nucleoside-triphosphatase (GTP) | GTP + H2O => GDP + H+ + Phosphate | cytosol | 3.6.5.6 | WP_004937511.1 or WP_004949411.1 | -
Nucleoside triphosphate pyrophosphorylase (gtp) | GTP + H2O => GMP + H+ + Diphosphate | cytosol | 3.6.1.8 | WP_004948977.1 | -
Nucleoside triphosphate pyrophosphorylase (atp) | ATP + H2O => AMP + H+ + Diphosphate | cytosol | 3.6.1.8 | WP_004948977.1 | -
Nucleoside triphosphate tripolyhydrolase | GTP + H2O => Guanosine + Inorganic triphosphate | cytosol | - | WP_004945290.1 | -
Ribonucleoside-diphosphate reductase (ADP) | ADP + Reduced thioredoxin => DADP + H2O + Oxidized thioredoxin | cytosol | 1.17.4.1 | WP_004945326.1 or WP_004946825.1 or WP_004955420.1 | -
Deoxyadenylate kinase | ATP + DAMP <=> ADP + DADP | cytosol | 2.7.4.3 | WP_004946644.1 or WP_004950651.1 | -
Nucleoside-diphosphate kinase (ATP:dADP) | ATP + DADP <=> ADP + DATP | cytosol | 2.7.4.6 | WP_004950901.1 | -
Nucleoside triphosphate pyrophosphorylase (datp) | DATP + H2O => DAMP + H+ + Diphosphate | cytosol | 3.6.1.19 | WP_004948977.1 | -
5'-nucleotidase (dAMP) | DAMP + H2O => Deoxyadenosine + Phosphate | cytosol | 3.1.3.89 | WP_004952906.1 | -
Deoxyadenosine deaminase | Deoxyadenosine + H+ + H2O => Deoxyinosine + Ammonium | cytosol | 3.5.4.4 | WP_004941607.1 or WP_004949968.1 or WP_078587858.1 | -
Ribonucleoside-diphosphate reductase (GDP) | GDP + Reduced thioredoxin => DGDP + H2O + Oxidized thioredoxin | cytosol | 1.17.4.1 | WP_004945326.1 or WP_004946825.1 or WP_004955420.1 | -
Deoxyguanylate kinase (dGMP:ATP) | ATP + DGMP <=> ADP + DGDP | cytosol | 2.7.4.8 | WP_040888546.1 or WP_051072658.1 | -
Nucleoside-diphosphate kinase (ATP:dGDP) | ATP + DGDP <=> ADP + DGTP | cytosol | 2.7.4.6 | WP_004950901.1 | -
Nucleoside triphosphate pyrophosphorylase (dgtp) | DGTP + H2O => DGMP + H+ + Diphosphate | cytosol | 3.6.1.19 | WP_004948977.1 | -
5'-nucleotidase (dGMP) | DGMP + H2O => Deoxyguanosine + Phosphate | cytosol | 3.1.3.89 | WP_004952906.1 | -
Nucleoside triphosphate tripolyhydrolase | DGTP + H2O => Deoxyguanosine + Inorganic triphosphate | cytosol | 3.1.5.1 | WP_004945290.1 | -
Ribonucleoside-diphosphate reductase (UDP) | Reduced thioredoxin + UDP => DUDP + H2O + Oxidized thioredoxin | cytosol | 1.17.4.1 | WP_004945326.1 or WP_004946825.1 or WP_004955420.1 | -
Ribonucleoside-triphosphate reductase (ATP) (flavodoxin) | ATP + Flavodoxin (reduced) - obsolete => DATP + H2O + Flavodoxin (oxidized) - obsolete | cytosol | - | - | -

Genes: WP_004952906.1, WP_004941607.1, WP_004943795.1, WP_004949968.1, WP_078587858.1, WP_004946644.1, WP_004954097.1, WP_004942348.1, WP_004942019.1, WP_004948094.1, WP_004948326.1, WP_078587730.1, WP_004941630.1, WP_004943135.1, WP_004943778.1, WP_040891126.1, WP_004950651.1, WP_004947512.1, WP_040888546.1, WP_051072658.1, WP_004937730.1, WP_004948928.1, WP_004949316.1, WP_004949617.1, WP_004954557.1, WP_051072670.1, WP_078588117.1, WP_051072737.1, WP_004949334.1, WP_004949305.1, WP_004942351.1, WP_004943681.1, WP_004940393.1, WP_004947515.1, WP_004950767.1, WP_004950771.1, WP_004950901.1, WP_040889678.1, WP_004938534.1, WP_004943922.1, WP_004937511.1, WP_004949411.1, WP_004948977.1, WP_004951089.1, WP_004938934.1, WP_004945290.1, WP_004943861.1, WP_004945326.1, WP_004946825.1, WP_004955420.1, WP_004943780.1, WP_004950759.1, WP_004944811.1, WP_004943140.1, WP_004948688.1

Subsystem: Nucleotide Salvage Pathway